Organism: Rattus norvegicus (translated from human by orthology)
Evidence: text mining, prediction, high-throughput screens or automatic expansion of pathway diagrams; not curated as such by hand

Text-mined or predicted regulation:
- Transcription factors without a cited paper, each regulates transcription of [this gene product]: A0A8I5ZMQ8, Esr1, Ets1, Fos, Foxa1, Gata2, Gata3, Hnf4a, Tfap2c [PAZAR, DoRothEA confidence D]

Target: C1galt1c1
Identifier: Q499P3
Protein name: C1GALT1-specific chaperone 1